Organism: Homo sapiens
Category: Metabolic

Reactions among these elements
1. Malonyl-CoA => Acetyl-CoA + Carbon dioxide; catalysed by Malonyl-CoA decarboxylase, mitochondrial (MLYCD)
2. Acetyl-CoA + L-Carnitine <=> L-Acetylcarnitine + Coenzyme A; catalysed by Carnitine O-acetyltransferase (CRAT)
3. L-Acetylcarnitine + L-Carnitine => Acetyl-CoA + Coenzyme A; catalysed by Carnitine O-acetyltransferase (CRAT)
4. Acetyl-CoA => Malonyl-CoA; catalysed by Acetyl-CoA carboxylase 1 (ACACA)

Proteins
Carnitine O-palmitoyltransferase 1, liver isoform (CPT1A, P50416); Long-chain fatty acid transport protein 1 (SLC27A1, Q6PCB7); Mitochondrial carnitine/acylcarnitine carrier protein (SLC25A20, O43772); Long-chain-fatty-acid--CoA ligase 1 (ACSL1, P33121); Acetyl-CoA carboxylase 1 (ACACA, Q13085); Malonyl-CoA decarboxylase, mitochondrial (MLYCD, O95822); Carnitine O-palmitoyltransferase 2, mitochondrial (CPT2, P23786); Carnitine O-acetyltransferase (CRAT, P43155); Transporter

Genes in the diagram
SLC22A5

Compounds and other labels in the diagram
Acetyl-CoA; Adenosine monophosphate; Adenosine triphosphate; Biotin; Carbon dioxide; Coenzyme A; Fatty Acids; L-Acetylcarnitine; L-Carnitine; Magnesium; Malonyl-CoA; Manganese; Pyrophosphate

Summary
3-Hydroxytrideca-5,7-dienoylcarnitine is an acylcarnitine. The general role of acylcarnitines is to transport acyl-groups, organic acids and fatty acids, from the cytoplasm into the mitochondria so that they can be broken down to produce energy. As part of this process, 3-hydroxytrideca-5,7-dienoic acid is first transported into the cell via the long-chain fatty acid transport protein 1 (FATP1). Once inside the cell it undergoes a reaction to form an acyl-CoA derivative called 3-hydroxytrideca-5,7-dienoyl-CoA. This reaction is facilitated by the long-chain fatty-acid CoA ligase 1 protein, which adds a CoA moiety to appropriate acyl groups. Many acyl-CoA groups will then further react with other zwitterionic compounds such as carnitine (to form acylcarnitines) and amino acids (to form acyl amides). The carnitine needed to form acylcarnitines inside the cell is transported into the cell by the organic cation/carnitine transporter 2. In forming an acylcarnitine derivative, 3-hydroxytrideca-5,7-dienoyl-CoA reacts with L-carnitine to form 3-hydroxytrideca-5,7-dienoylcarnitine. This reaction is catalyzed by carnitine O-palmitoyltransferase. This enzyme resides in the mitochondrial outer membrane. While this reaction takes place, the 3-hydroxytrideca-5,7-dienoylcarnitine is moved into the mitochondrial intermembrane space. Following the reaction, the newly synthesized acylcarnitine is transported into the mitochondrial matrix by a mitochondrial carnitine/acylcarnitine carrier protein found in the mitochondrial inner membrane. Once in the matrix, 3-hydroxytrideca-5,7-dienoylcarnitine can react with the carnitine O-palmitoyltransferase 2 enzyme found in the mitochondrial inner membrane to once again form 3-hydroxytrideca-5,7-dienoyl-CoA and L-carnitine. 3-Hydroxytrideca-5,7-dienoyl-CoA then enters into the mitochondrial beta-oxidation pathway to form aceytl-CoA. Acetyl-CoA can go on to enter the TCA cycle, or it can react with L-carnitine to form L-acetylcarnitine in a reaction catalyzed by Carnitine O-acetyltransferase. This reaction can occur in both directions, and L-acetylcarnitine and CoA can react to form acetyl-CoA and L-carnitine in certain circumstances. Finally, acetyl-CoA in the cytosol can be catalyzed by acetyl-CoA carboxylase 1 to form malonyl-CoA, which inhibits the action of carnitine O-palmitoyltransferase 1, thereby preventing 3-hydroxytrideca-5,7-dienoylcarnitine from forming and thereby preventing it from being transported into the mitochondria.

References
PMID 1607358, PMID 8584017, PMID 14702039, PMID 12189492, PMID 7892212

Pathway: Acylcarnitine 3-Hydroxytrideca-5,7-dienoylcarnitine (SMP0124124, PW125580)